duodenum disease
Mus musculus, Rat Genome Database disease ontology annotations

An intestinal disease that is located in the duodenum.

Identifier: DOID:4072
Synonyms: duodenal disease; duodenal diseases; duodenum disorder
Parent terms: is a intestinal disease
Child terms with annotated genes: duodenal obstruction (8); peptic ulcer disease (96); Duodenal Neoplasms (2)
Evidence codes: ISO sequence orthology

Genes annotated directly (1):
- Trpa1 (transient receptor potential cation channel, subfamily A, member 1): treatment, ISO PMID:30381276

Further genes annotated to more specific terms (106):
- Abo (ABO, alpha 1-3-N-acetylgalactosaminyltransferase and alpha 1-3-galactosyltransferase)
- Aco1 (aconitase 1)
- Ada (adenosine deaminase)
- Adm (adrenomedullin)
- Agt (angiotensinogen)
- Alb (albumin)
- Aldh1a2 (aldehyde dehydrogenase family 1, subfamily A2)
- Amer1 (APC membrane recruitment 1)
- Angpt1 (angiopoietin 1)
- Angpt2 (angiopoietin 2)
- Apc (APC, WNT signaling pathway regulator)
- Bad (BCL2-associated agonist of cell death)
- Bcl2 (B cell leukemia/lymphoma 2)
- Bcl2l1 (BCL2-like 1)
- Bmp4 (bone morphogenetic protein 4)
- Casp3 (caspase 3)
- Cat (catalase)
- Cblif (cobalamin binding intrinsic factor)
- Cck (cholecystokinin)
- Ccl5 (C-C motif chemokine ligand 5)
- Cftr (CF transmembrane conductance regulator)
- Cldn3 (claudin 3)
- Cldn4 (claudin 4)
- Cnr1 (cannabinoid receptor 1)
- Col18a1 (collagen, type XVIII, alpha 1)
- Cxcl15 (C-X-C motif chemokine ligand 15)
- Cyp2c38 (cytochrome P450, family 2, subfamily c, polypeptide 38)
- Edn1 (endothelin 1)
- Efemp1 (epidermal growth factor-containing fibulin-like extracellular matrix protein 1)
- Egf (epidermal growth factor)
- Egfr (epidermal growth factor receptor)
- Egr1 (early growth response 1)
- Epo (erythropoietin)
- F11r (F11 receptor)
- F13a1 (coagulation factor XIII, A1 subunit)
- Fas (Fas cell surface death receptor)
- Fasl (Fas ligand)
- Fgf2 (fibroblast growth factor 2)
- Fgfr2 (fibroblast growth factor receptor 2)
- Fos (Fos proto-oncogene, AP-1 transcription factor subunit)
- Foxo4 (forkhead box O4)
- Gast (gastrin)
- Gata6 (GATA binding protein 6)
- Ghrl (ghrelin)
- Glyr1 (glyoxylate reductase 1 homolog (Arabidopsis))
- Gsr (glutathione reductase)
- H2-Eb1 (histocompatibility 2, class II antigen E beta)
- Hmox1 (heme oxygenase 1)
- Hpgd (hydroxyprostaglandin dehydrogenase 15 (NAD))
- Hrh3 (histamine receptor H3)
- Iapp (islet amyloid polypeptide)
- Idua (iduronidase, alpha-L)
- Igf1r (insulin-like growth factor I receptor)
- Il13 (interleukin 13)
- Il1b (interleukin 1 beta)
- Il23a (interleukin 23, alpha subunit p19)
- Il25 (interleukin 25)
- Il27 (interleukin 27)
- Il33 (interleukin 33)
- Il5 (interleukin 5)
- Kcna1 (potassium voltage-gated channel, shaker-related subfamily, member 1)
- Kdm5c (lysine demethylase 5C)
- Lep (leptin)
- Mapk1 (mitogen-activated protein kinase 1)
- Mapk3 (mitogen-activated protein kinase 3)
- Med12 (mediator complex subunit 12)
- Men1 (multiple endocrine neoplasia 1)
- Mir223 (microRNA 223)
- Mir29a (microRNA 29a)
- Mmp13 (matrix metallopeptidase 13)
- Mmp2 (matrix metallopeptidase 2)
- Mmp3 (matrix metallopeptidase 3)
- Mmp9 (matrix metallopeptidase 9)
- Muc5ac (mucin 5, subtypes A and C, tracheobronchial/gastric)
- Muc6 (mucin 6, gastric)
- Mycn (Mycn proto-oncogene, bHLH transcription factor)
- Nos2 (nitric oxide synthase 2, inducible)
- Nos3 (nitric oxide synthase 3, endothelial cell)
- Nrg1 (neuregulin 1)
- Oxt (oxytocin)
- Oxtr (oxytocin receptor)
- Pla2g4a (phospholipase A2, group IVA (cytosolic, calcium-dependent))
- Psca (prostate stem cell antigen)
- Psmb9 (proteasome (prosome, macropain) subunit, beta type 9 (large multifunctional peptidase 2))
- Psmc5 (protease (prosome, macropain) 26S subunit, ATPase 5)
- Ptger1 (prostaglandin E receptor 1 (subtype EP1))
- Ptger2 (prostaglandin E receptor 2 (subtype EP2))
- Ptges (prostaglandin E synthase)
- Ptgs1 (prostaglandin-endoperoxide synthase 1)
- Ptgs2 (prostaglandin-endoperoxide synthase 2)
- Setd5 (SET domain containing 5)
- Slc11a2 (solute carrier family 11 (proton-coupled divalent metal ion transporters), member 2)
- Sst (somatostatin)
- Stat3 (signal transducer and activator of transcription 3)
- Stk11 (serine/threonine kinase 11)
- Tek (TEK receptor tyrosine kinase)
- Tff1 (trefoil factor 1)
- Tfrc (transferrin receptor)
- Tgfb1 (transforming growth factor, beta 1)
- Timp1 (tissue inhibitor of metalloproteinase 1)
- Tjp1 (tight junction protein 1)
- Tnf (tumor necrosis factor)
- Trpv1 (transient receptor potential cation channel, subfamily V, member 1)
- Vdr (vitamin D (1,25-dihydroxyvitamin D3) receptor)
- Vegfa (vascular endothelial growth factor A)
- Vgf (VGF nerve growth factor inducible)
